Organism: Marchantia polymorpha
Source: MapMan bin assignment (PLAZA 5.0)

Component Pex5 (1):
Mapoly0064s0022

Component Pex7 (1):
Mapoly0030s0014

MapMan bin: Protein translocation > peroxisome > importomer translocation system > cargo-receptor system
Identifier: 23.4.1.1
Parent bin: Protein translocation > peroxisome > importomer translocation system
Child terms with annotated genes: Protein translocation > peroxisome > importomer translocation system > cargo-receptor system > component Pex5 (1); Protein translocation > peroxisome > importomer translocation system > cargo-receptor system > component Pex7 (1)
